Organism: Mariniphaga anaerophila. Proteins placed by automatic annotation (unreviewed entries).

Sub-pathway: S-adenosyl-L-methionine from L-methionine
Step 1 of 1: methionine adenosyltransferase (EC 2.5.1.6). Genes: metK (SAMN05444274_103515, A0A1M4YY91)
  L-methionine + ATP + H2O = S-adenosyl-L-methionine + phosphate + diphosphate [RHEA:21080]

Pathway: S-adenosyl-L-methionine biosynthesis (amino-acid biosynthesis) in Mariniphaga anaerophila.
